D-ribose degradation in Caballeronia zhejiangensis

Class: Carbohydrate metabolism. Proteins placed by automatic annotation (unreviewed entries).

Sub-pathway: D-ribose 5-phosphate from beta-D-ribopyranose
Step 2 of 2: ribokinase (EC 2.7.1.15). Genes: rbsK (BG60_19065, A0A656QBT7), rbsK (BG60_19590, A0A656QNB1)
  D-ribose + ATP = D-ribose 5-phosphate + ADP + H(+) [RHEA:13697]
